Glaesserella parasuis aHPS7

Carbohydrate-active enzymes of this genome, by CAZy family (locus or protein name [GenBank protein]).
Taxonomy ID: 738
Lineage: cellular organisms; Bacteria; Pseudomonadati; Pseudomonadota; Gammaproteobacteria; Pasteurellales; Pasteurellaceae; Glaesserella
Glycoside Hydrolases (GH) in 18 proteins; GlycosylTransferases (GT) in 33 proteins; Carbohydrate Esterases (CE) in 2 proteins; Carbohydrate-Binding Modules (CBM) in 5 proteins

GH2
  G5S31_02880 [QIE76141.1]
GH3
  G5S31_07170 (NagZ) [QIE76899.1]
GH23
  G5S31_08095 (MltF) [QIE77058.1]
  G5S31_05520 [QIE76613.1]
  G5S31_00755 (MltC) [QIE75800.1]
GH24
  G5S31_08345 [QIE77101.1]
  G5S31_04825 [QIE76487.1]
GH29
  G5S31_10960 [QIE77536.1]
GH32
  G5S31_08445 [QIE77115.1]
GH33
  G5S31_00480 [QIE75749.1]
GH35
  G5S31_04220 [QIE76377.1]
GH77
  G5S31_04440 (MalQ) [QIE76415.1]
GH102
  G5S31_05895 (MltA) [QIE76678.1]
GH103
  G5S31_05955 [QIE77675.1]
GHnc
  G5S31_06790 [QIE76830.1]
  G5S31_09485 (MltG) [QIE77292.1]
GT2
  G5S31_02690 [QIE76107.1]
  G5S31_07135 [QIE76892.1]
  G5S31_03395 [QIE76233.1]
  G5S31_02685 [QIE76106.1]
  G5S31_07310 [QIE76922.1]
  G5S31_09025 [QIE77210.1]
GT4
  G5S31_03405 [QIE76235.1]
  G5S31_03425 [QIE76238.1]
GT5
  G5S31_04680 (GlgA) [QIE76462.1]
GT8
  G5S31_07140 [QIE76893.1]
GT9
  G5S31_01520 [QIE75922.1]
  G5S31_07350 [QIE76930.1]
  G5S31_08970 (WaaF) [QIE77199.1]
GT19
  G5S31_07405 (LpxB) [QIE76941.1]
GT25
  G5S31_07145 [QIE76894.1]
  G5S31_07150 [QIE76895.1]
  G5S31_02675 [QIE76104.1]
GT26
  G5S31_09155 (RffM) [QIE77234.1]
GT28
  G5S31_03860 (MurG) [QIE76310.1]
GT30
  G5S31_10325 [QIE77431.1]
GT32
  G5S31_09320 [QIE77263.1]
GT35
  G5S31_05990 [QIE76690.1]
  G5S31_03745 (GlgP) [QIE76290.1]
GT51
  G5S31_09170 (MrcB) [QIE77237.1]
  G5S31_04485 (MtgA) [QIE76423.1]
  G5S31_03065 [QIE76174.1]
GT52
  G5S31_03390 [QIE76232.1]
  G5S31_02670 [QIE76103.1]
GT56
  G5S31_09165 [QIE77236.1]
GT119
  G5S31_01770 (RodA) [QIE75962.1]
  G5S31_03855 (FtsW) [QIE76309.1]
GT120
  G5S31_09160 (WzyE) [QIE77235.1]
GT129
  G5S31_02680 [QIE76105.1]
CE9
  G5S31_09795 (NagA) [QIE77343.1]
CE11
  G5S31_03890 (LpxC) [QIE76316.1]
CBM48+GH13
  G5S31_04670 (GlgX) [QIE76460.1]
  G5S31_04665 (GlgB) [QIE76459.1]
CBM50
  G5S31_09440 (NlpD) [QIE77286.1]
  G5S31_02645 [QIE76099.1]
  G5S31_09445 [QIE77287.1]